Myo-inositol biosynthesis in Aspergillus fischeri NRRL 181

Class: Polyol metabolism. Proteins placed by automatic annotation (unreviewed entries).

Sub-pathway: myo-inositol from D-glucose 6-phosphate
Step 1 of 2: inositol-3-phosphate synthase (EC 5.5.1.4). Genes: NFIA_033320 (A1CYE6)
  D-glucose 6-phosphate = 1D-myo-inositol 3-phosphate [RHEA:10716]
Step 2 of 2: inositol-phosphate phosphatase (EC 3.1.3.25). Genes: NFIA_013940 (A1D2R1), NFIA_006520 (A1DKP7)
  a myo-inositol phosphate + H2O = myo-inositol + phosphate [RHEA:24056]
